A KEGG organism pathway
Organism: Rhodococcus erythropolis CCM2595 (Prokaryotes > Bacteria > Actinomycetota > Rhodococcus)
Derived from the reference map by orthology, which does not show that the pathway is active here.

Reactions
* O-1-Alk-1-enyl-2-acyl-sn-glycero-3-phosphoethanolamine => 1-Alkenyl-2-acylglycerol. O-1-Alk-1-enyl-2-acyl-sn-glycero-3-phosphoethanolamine + H2O <=> 1-Alkenyl-2-acylglycerol + Ethanolamine phosphate (R07381, EC 3.1.4.3). Catalysed by phospholipase C: O5Y_27190.
* Acylglycerone phosphate => O-Alkylglycerone phosphate. Acylglycerone phosphate + Long-chain alcohol <=> O-Alkylglycerone phosphate + Long-chain acid anion (R04311, EC 2.5.1.26). Catalysed by alkyldihydroxyacetonephosphate synthase: O5Y_23775.

Name of this pathway: Ether lipid metabolism - Rhodococcus erythropolis CCM2595
KEGG pathway rey00565
Class: Metabolism > Lipid metabolism
